# Tdp1
Organism: Mus musculus (translated from human by orthology)
Identifier: B8JJC1

Regulation collected from pathway and interaction resources:
1. Atm (Serine-protein kinase ATM) activates Tdp1 [HPRD, PhosphoSite, REACH, SIGNOR, SPIKE, Sparser, iPTMnet; PMID 34181949, 19851285, 24493735, 24947324, 26421495, 29718323]
2. Prkdc (DNA-dependent protein kinase catalytic subunit) activates Tdp1 [HPRD, PhosphoSite, SIGNOR, Sparser, iPTMnet; PMID 19851285, 20009512, 24493735, 26421495, 29718323]
3. Atr activates Tdp1 [SPIKE; PMID 18077418, 20009512]
4. E2f4 (Transcription factor E2F4) regulates transcription of Tdp1 [HTRIdb, PAZAR, ReMap, DoRothEA confidence B; PMID 17531812]
5. Foxp3 (Forkhead box protein P3) regulates transcription of Tdp1 [HTRIdb; PMID 20554955]
6. Binding partners, no direction known: Lig3 [BioGRID, HINT, HPRD, SPIKE; PMID 29523818, 15744309, 33961781, 35271311, 20009512]; Tdp1 [HINT, HPRD; PMID 11839309, 12470949, 12618186, 14761185, 15111055, 29295983, 31199869, 36051621, 37181631]; Xrcc1 [BioGRID, HINT, IntAct, SPIKE; PMID 35705029, 19851285, 35271311]